S-adenosyl-L-methionine biosynthesis in Microbacterium kyungheense

Class: Amino-acid biosynthesis. Proteins placed by automatic annotation (unreviewed entries).

Sub-pathway: S-adenosyl-L-methionine from L-methionine
Step 1 of 1: methionine adenosyltransferase (EC 2.5.1.6). Genes: metK (FB391_2383, A0A543F3G4)
  L-methionine + ATP + H2O = S-adenosyl-L-methionine + phosphate + diphosphate [RHEA:21080]
